Carbon fixation in photosynthetic organisms - Chryseobacterium camelliae
KEGG pathway ccab00710
Organism: Chryseobacterium camelliae (Prokaryotes > Bacteria > Bacteroidota > Chryseobacterium)
The steps and any description are KEGG's general ones. This genome's genes are matched to them by orthology.
Class: Metabolism > Energy metabolism

CAM (Crassulacean acid metabolism), dark (module M00168, complete in this genome):
1) Phosphoenolpyruvate + CO2 => Oxaloacetate. Orthophosphate + Oxaloacetate <=> H2O + Phosphoenolpyruvate + CO2 (R00345, EC 4.1.1.31). Catalysed by phosphoenolpyruvate carboxylase: PFY12_00240.
2) Oxaloacetate => (S)-Malate. (S)-Malate + NAD+ <=> Oxaloacetate + NADH + H+ (R00342, EC 1.1.1.37). Catalysed by malate dehydrogenase: PFY12_04970.

Reductive pentose phosphate cycle (Calvin cycle) (module M00165, partly present):
1) CO2 + D-Ribulose 1,5-bisphosphate => 3-Phospho-D-glycerate. Reaction R00024. No gene is listed for this step.
2) 3-Phospho-D-glycerate => 3-Phospho-D-glyceroyl phosphate. ATP + 3-Phospho-D-glycerate <=> ADP + 3-Phospho-D-glyceroyl phosphate (R01512, EC 2.7.2.3). Catalysed by phosphoglycerate kinase: PFY12_09440.
3) 3-Phospho-D-glyceroyl phosphate => D-Glyceraldehyde 3-phosphate. D-Glyceraldehyde 3-phosphate + Orthophosphate + NAD+ <=> 3-Phospho-D-glyceroyl phosphate + NADH + H+ (R01061, EC 1.2.1.12). Catalysed by glyceraldehyde 3-phosphate dehydrogenase (phosphorylating): gap (PFY12_06510).
4) D-Glyceraldehyde 3-phosphate <=> Glycerone phosphate (R01015, EC 5.3.1.1). Catalysed by triosephosphate isomerase (TIM): tpiA (PFY12_15050).
5) D-Glyceraldehyde 3-phosphate + Glycerone phosphate => D-Fructose 1,6-bisphosphate. D-Fructose 1,6-bisphosphate <=> Glycerone phosphate + D-Glyceraldehyde 3-phosphate (R01068, EC 4.1.2.13). Catalysed by fructose-bisphosphate aldolase, class II: fbaA (PFY12_09780).
6) D-Fructose 1,6-bisphosphate => D-Fructose 6-phosphate. D-Fructose 1,6-bisphosphate + H2O <=> D-Fructose 6-phosphate + Orthophosphate (R00762, EC 3.1.3.11). Catalysed by fructose-1,6-bisphosphatase I: fbp (PFY12_04635).
7) D-Fructose 6-phosphate + D-Glyceraldehyde 3-phosphate <=> D-Erythrose 4-phosphate + D-Xylulose 5-phosphate (R01067, EC 2.2.1.1). Catalysed by transketolase: PFY12_13225, PFY12_13230.
8) D-Erythrose 4-phosphate + Glycerone phosphate => Sedoheptulose 1,7-bisphosphate. Sedoheptulose 1,7-bisphosphate <=> Glycerone phosphate + D-Erythrose 4-phosphate (R01829, EC 4.1.2.13). Catalysed by fructose-bisphosphate aldolase, class II: fbaA.
9) From the product of step 7: D-Erythrose 4-phosphate + D-Fructose 6-phosphate => Sedoheptulose 7-phosphate + D-Glyceraldehyde 3-phosphate. Sedoheptulose 7-phosphate + D-Glyceraldehyde 3-phosphate <=> D-Erythrose 4-phosphate + D-Fructose 6-phosphate (R08575, EC 2.2.1.2). Catalysed by transaldolase: fsa (PFY12_02890).
10) From the product of step 8: Sedoheptulose 1,7-bisphosphate => Sedoheptulose 7-phosphate. Reaction R01845. No gene is listed for this step.
11) Sedoheptulose 7-phosphate + D-Glyceraldehyde 3-phosphate <=> D-Ribose 5-phosphate + D-Xylulose 5-phosphate (R01641, EC 2.2.1.1). Catalysed by transketolase: PFY12_13225, PFY12_13230.
12) D-Ribose 5-phosphate <=> D-Ribulose 5-phosphate (R01056, EC 5.3.1.6). Catalysed by ribose 5-phosphate isomerase B: rpiB (PFY12_09435).
13) From the product of step 11: D-Xylulose 5-phosphate => D-Ribulose 5-phosphate. D-Ribulose 5-phosphate <=> D-Xylulose 5-phosphate (R01529, EC 5.1.3.1). Catalysed by ribulose-phosphate 3-epimerase: rpe (PFY12_00885).
14) D-Ribulose 5-phosphate => D-Ribulose 1,5-bisphosphate. Reaction R01523. No gene is listed for this step.

Further reactions:
* Oxaloacetate => Phosphoenolpyruvate. ATP + Oxaloacetate <=> ADP + Phosphoenolpyruvate + CO2 (R00341, EC 4.1.1.49). Catalysed by phosphoenolpyruvate carboxykinase (ATP): pckA (PFY12_11045).
* (S)-Malate <=> Pyruvate + CO2. (S)-Malate + NADP+ <=> Pyruvate + CO2 + NADPH + H+ (R00216, EC 1.1.1.40). Catalysed by malate dehydrogenase (oxaloacetate-decarboxylating)(NADP+): PFY12_12030.

Modules complete in this genome:
* CAM (Crassulacean acid metabolism), dark (M00168)
